MapMan bin: Cell cycle organisation > mitosis and meiosis > chromatin condensation
Species: Brassica napus
Database: MapMan bin assignment (PLAZA 5.0)
Identifier: 13.3.1
Parent bin: Cell cycle organisation > mitosis and meiosis
Child terms with annotated genes: Cell cycle organisation > mitosis and meiosis > chromatin condensation > condensin I/II complex (6); Cell cycle organisation > mitosis and meiosis > chromatin condensation > condensin I complex (11); Cell cycle organisation > mitosis and meiosis > chromatin condensation > condensin II complex (9)

Cell cycle organisation > mitosis and meiosis > chromatin condensation > condensin I/II complex (6):
A06p20190 A06p29110 A06p40240 C03p64490 C03p71600 C07p37860

Cell cycle organisation > mitosis and meiosis > chromatin condensation > condensin I complex (11):
A04p03790 A04p10780 A04p25040 A05p13290 A09p49980 C04p17080 C04p35390 C04p44500 C04p62090 C04p62100 C08p32390

Cell cycle organisation > mitosis and meiosis > chromatin condensation > condensin II complex (9):
A01p37560, A03p49440, A05p32870, A07p32680, C01p47610, C05p49580, C06p10680, C06p38860, C07p47490
